gibberellin biosynthesis I (non C-3, non C-13 hydroxylation)

Organism: Ricinus communis
Source: CastorbeanCyc enzyme list, placed on PMN pathways by enzyme name (computationally predicted pathway/genome database)

Identifier: PWY-5070
Synonyms: gibberellin biosynthesis I (late C-3 hydroxylation); gibberellin biosynthesis I (late C-13 hydroxylation)
Pathway class: Gibberellin biosynthesis
Linked pathways: gibberellin A12 -> GA12 biosynthesis
Evidence in the reference record: experimental
References: PMID 5638147, 11986764, 15075394

Summary (from the reference record of this pathway):
General Information: At the time of this review, 136 fully characterized gibberellins (starting with GA1 [PMID 5638147]) have been identified in more than a hundred vascular plant species, seven bacteria and seven fungi [PMID 11986764]. Of these gibberellins only a few have biological activity. Many of the GAs identified early in the history of the discovery of these hormones are the ones which possess the highest biological activity. These include GA1, GA3, GA4, GA5, GA6 and GA7. GA1 is the most active GA for stem elongation in Zea mays and Pisum sativum, while GA4 is the most active GA in Cucurbitaceae and in Arabidopsis thaliana. GA3 (gibberellic acid), on the other hand, has been identified in more than 40 plants and is the major GA in the fungus Gibberella fujikuroi. GA3 is used commercially to promote seed germination, stem elongation and fruit growth. In Lolium, GA5 and GA6 have been shown to enhance flowering, whilst GA1 and GA4 enhanced stem elongation [PMID 12475622]. Gibberellins are diterpenes which, in higher plants, are synthesized in the plastids from glyceraldehyde-3-phosphate and pyruvate via the isopentenyl diphosphate (IPP). They all have either 19 or 20 carbon units grouped into either four or five ring systems (see C20 skeleton and C19 skeleton, respectively). The fifth ring is a lactone ring. GAs containing a tetracyclic ent-gibberellane structure (C20 skeleton) are called C20-GAs, whereas GAs containing a pentacyclic 20-nor-ent-gibberellane structure (C19 skeleton) are called C19-GAs. C20-GAs do not usually have biological activity but can be metabolized to active C19-GAs (note that not all C19-GAs are bioactive). Gibberellins are believed to be synthesized in young tissues of the shoot and also the developing seed. It is uncertain whether young root tissues also produce gibberellins. There is also some evidence that leaves may be the source of some biosynthesis. Active gibberellins show many physiological effects, each depending on the type of gibberellin present as well as the species of plant. Some of the physiological processes stimulated by gibberellins are: i) stimulation of stem elongation by stimulating cell division and elongation, ii) stimulation of bolting/flowering in response to long days, iii) interruption of seed dormancy in plants requiring stratification or light to induce germination, iv) stimulation of enzyme production (α-amylases) in germinating cereal grains for mobilization of seed reserves, v) induction of maleness in dioecious flowers (sex expression), vi) parthenocarpic (seedless) fruit development, and vii) delay of senescence in leaves and citrus fruits. Certain commercial chemicals which are used to stunt growth do so in part because they block the synthesis of gibberellins. Some of these chemicals are phosphon D, amo-1618, cycocel, ancymidol and paclobutrazol (more inhibitors of GA biosynthesis can be found in ). During active growth, the plant will maintain giberellin homeostasis by metabolizing most gibberellins by rapid hydroxylation to inactive conjugates. Active gibberellin A3 is degraded much slower which helps to explain the symptoms observed in the disease bakanae caused by the rice pathogen Gibberella fujikuroi. This pathogen produces large amounts of GA3 which it secretes. Inactive conjugates might be stored or translocated via the phloem and xylem before their release (activation) at the proper time and in the proper tissue. This Pathways: GA12, the first true gibberellin is synthesized in plastids (see GA12 biosynthesis). It is then further oxidized in the cytosol to a wide range of gibberellins. Depending on the sequence of hydroxylation at the 3β- and 13-positions, parallel pathways branch from GA12 to the C19-GAs, the number and prevalence of these branch pathways varying from species to species. The presence of the non 3, 13-hydroxylation branch pathway (also known as late 3, 13-hydroxylation), a pathway originating from GA12 and leading to the hydroxylated C19 GA4 has been demonstrated in many species including rice, wheat and Arabidopsis thaliana [PMID 15075394, 16160850, 2236013]. Enzymes: The reactions of this pathway are catalyzed by 2-oxoglutarate-dependent dioxygenases. The first enzyme, gibberellin 20-oxidase, catalyzes the removal of C-20, thereby forming the C19-skeleton in GA4. This enzyme performs the sequential oxidation of C-20 to the alcohol and aldehyde, followed by the removal of the C atom through formation of the 4, 10-lactone ring. The alcohol intermediate (GA15) must be in its open lactone form (free alcohol) to be catalyzed by the enzyme. It is however extracted from plants in its closed δ-lactone form (gibberellin A15 (closed lactone form)) which is no longer oxidized by GA20-oxidases. Although it is not certain whether this form occurs naturally in planta or is an artifact of the extraction procedure, it is interesting to note that spinach cell-free extracts contain an enzyme able to catalyze the conversion of the δ-lactone form to its free alcohol form. Additional oxidation reactions leading to the formation of growth-active GAs such as GA4 are performed by gibberellin 3-oxidases which, depending on the species, are varyingly regiospecific.

Reactions in order:
1. gibberellin A12 + 2-oxoglutarate + dioxygen => gibberellin A15 (open lactone form) + succinate + CO2 (EC 1.14.11; RXN1F-162)
   enzyme: (gibberellin-12), 2-oxoglutarate:oxygen oxidoreductase, encoded by 28192.T000003, 30147.T000411, 30147.T000525, 30174.T000328, 30174.T000557, 29779.T000001, 29851.T000151, 29897.T000015
2. gibberellin A15 (open lactone form) + dioxygen + 2-oxoglutarate => gibberellin A24 + H2O + CO2 + succinate (EC 1.14.11; RXN1F-163)
   enzyme: (gibberellin-15), 2-oxoglutarate:oxygen oxidoreductase, encoded by 28192.T000003, 30147.T000411, 30147.T000525, 30174.T000328, 30174.T000557, 29779.T000001, 29851.T000151, 29897.T000015
3. gibberellin A24 + dioxygen + 2-oxoglutarate => H+ + gibberellin A9 + 2 CO2 + succinate (EC 1.14.11; RXN1F-164)
   enzyme: (gibberellin-24), 2-oxoglutarate:oxygen oxidoreductase, encoded by 28192.T000003, 28327.T000016, 30074.T000091, 30078.T000131, 30147.T000411, 30147.T000525, 30174.T000328, 30174.T000557, 29767.T000004, 29779.T000001, 29851.T000151, 29897.T000015
4. gibberellin A9 + 2-oxoglutarate + dioxygen => gibberellin A4 + succinate + CO2 (EC 1.14.11; RXN1F-165)
   no enzyme is linked to this step in the database
5. gibberellin A24 + 2-oxoglutarate + dioxygen => H+ + gibberellin A25 + CO2 + succinate (EC 1.14.11; RXN1F-99)
   no enzyme is linked to this step in the database
   follows step 2
6. gibberellin A25 + 2-oxoglutarate + dioxygen => gibberellin A13 + succinate + CO2 (EC 1.14.11; RXN-6541)
   no enzyme is linked to this step in the database
7. gibberellin A24 + 2-oxoglutarate + dioxygen => gibberellin A36 + succinate + CO2 (EC 1.14.11; RXN-6523)
   no enzyme is linked to this step in the database
   follows step 2

Genes (12): 28192.T000003, 30147.T000411, 30147.T000525, 30174.T000328, 30174.T000557, 29779.T000001, 29851.T000151, 29897.T000015, 28327.T000016, 30074.T000091, 30078.T000131, 29767.T000004
